superpathway of polyamine biosynthesis II

Organism: Manihot esculenta
Source: CassavaCyc enzyme list, placed on PMN pathways by enzyme name (computationally predicted pathway/genome database)

Reaction steps:
[putrescine biosynthesis II]
1. L-arginine + H+ => agmatine + CO2 (EC 4.1.1.19; ARGDECARBOX-RXN; location: periplasm (sensu Gram-negative Bacteria), cytosol)
   enzyme: arginine decarboxylase, biosynthetic, encoded by Manes.11G081600, Manes.03G078300, Manes.03G078400, Manes.04G083000
2. H2O + agmatine => ammonium + N-carbamoylputrescine (EC 3.5.3.12; AGMATINE-DEIMINASE-RXN)
   enzyme: agmatine deaminase, encoded by Manes.01G023900
3. 2 H+ + N-carbamoylputrescine + H2O => putrescine + CO2 + ammonium (EC 3.5.1.53; N-CARBAMOYLPUTRESCINE-AMIDASE-RXN)
   enzyme: N-carbamoylputrescine amidohydrolase, encoded by Manes.11G162650, Manes.04G002800
[putrescine biosynthesis III]
4. H2O + L-arginine => urea + L-ornithine (EC 3.5.3.1; ARGINASE-RXN)
   enzyme: arginase, encoded by Manes.05G047100, Manes.01G267300
5. L-ornithine + H+ => putrescine + CO2 (EC 4.1.1.17; ORNDECARBOX-RXN)
   enzyme: ornithine decarboxylase, encoded by Manes.13G003000, Manes.18G008900
[spermidine biosynthesis I]
6. S-adenosyl-L-methionine + H+ => S-adenosyl 3-(methylsulfanyl)propylamine + CO2 (EC 4.1.1.50; SAMDECARB-RXN)
   enzyme: S-adenosylmethionine decarboxylase, encoded by Manes.03G187700, Manes.06G077000, Manes.01G106600, Manes.02G063500, Manes.15G020400, Manes.14G094000, Manes.14G114100
7. putrescine + S-adenosyl 3-(methylsulfanyl)propylamine => H+ + spermidine + S-methyl-5'-thioadenosine (EC 2.5.1.16; SPERMIDINESYN-RXN)
   enzyme: spermidine synthase, encoded by Manes.12G030300, Manes.03G070200, Manes.13G031400, Manes.06G103200, Manes.06G158700, Manes.14G061900, Manes.14G067700
8. spermidine + S-adenosyl 3-(methylsulfanyl)propylamine => H+ + spermine + S-methyl-5'-thioadenosine (EC 2.5.1.22; SPERMINE-SYNTHASE-RXN)
   enzyme: spermine synthase, encoded by Manes.14G007244, Manes.06G158700

Genes (26): Manes.11G081600, Manes.03G078300, Manes.03G078400, Manes.04G083000, Manes.01G023900, Manes.11G162650, Manes.04G002800, Manes.05G047100, Manes.01G267300, Manes.13G003000, Manes.18G008900, Manes.03G187700, Manes.06G077000, Manes.01G106600, Manes.02G063500, Manes.15G020400, Manes.14G094000, Manes.14G114100, Manes.12G030300, Manes.03G070200, Manes.13G031400, Manes.06G103200, Manes.06G158700, Manes.14G061900, Manes.14G067700, Manes.14G007244

Identifier: POLYAMINSYN3-PWY
Synonyms: polyamn
Pathway class: Amide, Amidine, Amine, and Polyamine Biosynthesis
Sub-pathways: spermidine biosynthesis I; putrescine biosynthesis III; putrescine biosynthesis II
Evidence in the reference record: computational

Summary (from the reference record of this pathway):
The polyamines (the most common of which are putrescine, spermidine, and spermine) are a group of positively charged organic polycations that are involved in many biological processes, including binding to nucleic acids, stabilizing membranes, and stimulating several enzymes [PMID 3157043, 4873311, 1409623, 2185470]. While it is clear that polyamines are essential for normal cell growth, we still do not fully understand their specific molecular functions in vivo [PMID 3157043]. putrescine and spermidine are found in all life forms, and spermine is found mostly in eukaryotes. In plants, the biosynthesis of polyamines proceeds through N-carbamoylputrescine. The enzyme involved in reaction from N-carbamoylputrescine to putrescine has recently been described [PMID 12435743].
